MapMan bin: Vesicle trafficking > post-Golgi trafficking > vesicle tethering > TRAPP-II complex-specific components > component TRAPPC13
Species: Avicennia marina
Database: MapMan bin assignment (PLAZA 5.0)
Identifier: 22.3.4.6.4
Parent bin: Vesicle trafficking > post-Golgi trafficking > vesicle tethering > TRAPP-II complex-specific components

Genes assigned to this bin (1):
- MSTRG.13186
